KDO(2)-lipid A biosynthesis in Ferrimonas aestuarii

Class: Glycolipid biosynthesis. Proteins placed by automatic annotation (unreviewed entries).

Sub-pathway: KDO(2)-lipid A from CMP-3-deoxy-D-manno-octulosonate and lipid IV(A)
Step 3 of 4: Kdo2-lipid IVA acyltransferase (EC 2.3.1.241). Genes: lpxL (FCL42_06380, A0A4V5NYV4)
  an alpha-Kdo-(2->4)-alpha-Kdo-(2->6)-lipid IVA + a fatty acyl-[ACP] = an alpha-Kdo-(2->4)-alpha-Kdo-(2->6)-(acyl)-lipid IVA + holo-[ACP] [RHEA:69396]
Step 4 of 4: acyl-Kdo2-lipid IVA acyltransferase (EC 2.3.1.243). Genes: msbB (FCL42_15895, A0A4U1BKT0)
  an alpha-Kdo-(2->4)-alpha-Kdo-(2->6)-(acyl)-lipid IVA + a fatty acyl-[ACP] = an alpha-Kdo-(2->4)-alpha-Kdo-(2->6)-lipid A + holo-[ACP] [RHEA:69400]

Not placed at a step:
Other members. Genes: acpP (FCL42_01600, A0A4U1BSS0)
